# Cell cycle organisation > mitosis and meiosis > metaphase to anaphase transition > Anaphase-Promoting Complex/Cyclosome (APC/C)-dependent ubiquitination > APC/C E3 ubiquitin protein ligase complex > catalytic core subcomplex > component APC11

Organism: Quercus lobata
Source: MapMan bin assignment (PLAZA 5.0)

Genes assigned to this bin (1):
- QL03p013942

Identifier: 13.3.3.1.1.3.3
Parent bin: Cell cycle organisation > mitosis and meiosis > metaphase to anaphase transition > Anaphase-Promoting Complex/Cyclosome (APC/C)-dependent ubiquitination > APC/C E3 ubiquitin protein ligase complex > catalytic core subcomplex
